MapMan bin: Phytohormone action > ethylene > perception and signal transduction > receptor regulatory factor (RTE/RTH)
Species: Davidia involucrata
Database: MapMan bin assignment (PLAZA 5.0)
Identifier: 11.5.2.2
Parent bin: Phytohormone action > ethylene > perception and signal transduction

Genes assigned to this bin (3):
- Dinv23437
- Dinv27982
- Dinv40038
